Lipoprotein biosynthesis (N-acyl transfer) in Candidatus Micropelagius thuwalensis

Class: Protein modification. Proteins placed by automatic annotation (unreviewed entries).

Member: apolipoprotein N-acyltransferase (EC 2.3.1.269). Genes: lnt (RS24_01696, U2WT17)
  N-terminal S-1,2-diacyl-sn-glyceryl-L-cysteinyl-[lipoprotein] + a glycerophospholipid = N-acyl-S-1,2-diacyl-sn-glyceryl-L-cysteinyl-[lipoprotein] + a 2-acyl-sn-glycero-3-phospholipid + H(+) [RHEA:48228]
